L-threonine biosynthesis in Flavobacterium restrictum

Class: Amino-acid biosynthesis. Proteins placed by automatic annotation (unreviewed entries).

Sub-pathway: L-threonine from L-aspartate
Step 1 of 5: aspartate kinase (EC 2.7.2.4). Genes: FNW21_03515 (A0A553EB99)
  L-aspartate + ATP = 4-phospho-L-aspartate + ADP [RHEA:23776]
Step 1 of 5: aspartate kinase (EC 2.7.2.4); homoserine dehydrogenase (EC 1.1.1.3). Genes: thrA (FNW21_10390, A0A553E297), thrA (FNW21_05920, A0A553E743)
  L-aspartate + ATP = 4-phospho-L-aspartate + ADP [RHEA:23776]
  L-homoserine + NAD(+) = L-aspartate 4-semialdehyde + NADH + H(+) [RHEA:15757]
  L-homoserine + NADP(+) = L-aspartate 4-semialdehyde + NADPH + H(+) [RHEA:15761]
Step 2 of 5: aspartate-semialdehyde dehydrogenase (EC 1.2.1.11). Genes: asd (FNW21_13110, A0A553DV51)
  L-aspartate 4-semialdehyde + phosphate + NADP(+) = 4-phospho-L-aspartate + NADPH + H(+) [RHEA:24284]
Step 4 of 5: homoserine kinase (EC 2.7.1.39). Genes: thrB (FNW21_05915, A0A553E763)
  L-homoserine + ATP = O-phospho-L-homoserine + ADP + H(+) [RHEA:13985]
Step 5 of 5: threonine synthase (EC 4.2.3.1). Genes: thrC (FNW21_05895, A0A553E7A3)
  O-phospho-L-homoserine + H2O = L-threonine + phosphate [RHEA:10840]
